MapMan bin: Cell cycle organisation > mitosis and meiosis > meiotic recombination > meiotic crossover > class I interference-sensitive crossover pathway
Species: Triticum turgidum
Database: MapMan bin assignment (PLAZA 5.0)
Identifier: 13.3.5.5.1
Parent bin: Cell cycle organisation > mitosis and meiosis > meiotic recombination > meiotic crossover
Child terms with annotated genes: Cell cycle organisation > mitosis and meiosis > meiotic recombination > meiotic crossover > class I interference-sensitive crossover pathway > DNA helicase (RCK/MER3) (2); Cell cycle organisation > mitosis and meiosis > meiotic recombination > meiotic crossover > class I interference-sensitive crossover pathway > MSH4-MSH5 Holliday junction stabilizing heterodimer (4); Cell cycle organisation > mitosis and meiosis > meiotic recombination > meiotic crossover > class I interference-sensitive crossover pathway > transverse filament protein of synaptonemal complex (ZYP1/ZIP1) (2); Cell cycle organisation > mitosis and meiosis > meiotic recombination > meiotic crossover > class I interference-sensitive crossover pathway > SHOC1-PTD heterodimer (6); Cell cycle organisation > mitosis and meiosis > meiotic recombination > meiotic crossover > class I interference-sensitive crossover pathway > accessory protein (SPO22/ZIP4) (3); Cell cycle organisation > mitosis and meiosis > meiotic recombination > meiotic crossover > class I interference-sensitive crossover pathway > double Holliday junction resolving protein (MLH3) (2); Cell cycle organisation > mitosis and meiosis > meiotic recombination > meiotic crossover > class I interference-sensitive crossover pathway > pachytene checkpoint protein (PCH2/CRC1) (2); Cell cycle organisation > mitosis and meiosis > meiotic recombination > meiotic crossover > class I interference-sensitive crossover pathway > accessory protein (HEI10/ZIP3) (2); Cell cycle organisation > mitosis and meiosis > meiotic recombination > meiotic crossover > class I interference-sensitive crossover pathway > accessory protein (BVF1) (2)

Cell cycle organisation > mitosis and meiosis > meiotic recombination > meiotic crossover > class I interference-sensitive crossover pathway > DNA helicase (RCK/MER3) (2):
TRITD4Bv1G105210, TRITD4Av1G072030

Cell cycle organisation > mitosis and meiosis > meiotic recombination > meiotic crossover > class I interference-sensitive crossover pathway > MSH4-MSH5 Holliday junction stabilizing heterodimer (4):
TRITD1Av1G188720 TRITD1Bv1G177460 TRITD2Av1G056320 TRITD2Bv1G067270

Cell cycle organisation > mitosis and meiosis > meiotic recombination > meiotic crossover > class I interference-sensitive crossover pathway > transverse filament protein of synaptonemal complex (ZYP1/ZIP1) (2):
TRITD2Av1G195990, TRITD2Bv1G160450

Cell cycle organisation > mitosis and meiosis > meiotic recombination > meiotic crossover > class I interference-sensitive crossover pathway > SHOC1-PTD heterodimer (6):
TRITD4Bv1G042700, TRITD4Av1G159460, TRITD6Av1G152710, TRITD2Av1G019430, TRITD6Bv1G138890, TRITD2Bv1G025530

Cell cycle organisation > mitosis and meiosis > meiotic recombination > meiotic crossover > class I interference-sensitive crossover pathway > accessory protein (SPO22/ZIP4) (3):
TRITD3Av1G233600, TRITD3Bv1G222230, TRITD5Bv1G144960

Cell cycle organisation > mitosis and meiosis > meiotic recombination > meiotic crossover > class I interference-sensitive crossover pathway > double Holliday junction resolving protein (MLH3) (2):
TRITD5Av1G192190 TRITD5Bv1G184240

Cell cycle organisation > mitosis and meiosis > meiotic recombination > meiotic crossover > class I interference-sensitive crossover pathway > pachytene checkpoint protein (PCH2/CRC1) (2):
TRITD2Av1G205630, TRITD2Bv1G168680

Cell cycle organisation > mitosis and meiosis > meiotic recombination > meiotic crossover > class I interference-sensitive crossover pathway > accessory protein (HEI10/ZIP3) (2):
TRITD6Av1G106930, TRITD6Bv1G090660

Cell cycle organisation > mitosis and meiosis > meiotic recombination > meiotic crossover > class I interference-sensitive crossover pathway > accessory protein (BVF1) (2):
TRITD3Bv1G107080, TRITD3Av1G116210
